Clusters of the STRING functional association network
Organism: Liquorilactobacillus mali

Bacterial flagellum protein export, and Protein targeting: flhA, flhB, KRN30736.1, fliQ, fliP
ATP synthesis: atpB, atpE, atpF, atpH, atpA, atpG, atpD, atpC
Secreted, and Bacterial flagellum biogenesis: KRN30709.1, KRN30711.1, KRN30712.1, KRN30754.1, KRN30755.1
Bacterial chemotaxis: KRN29975.1, KRN29873.1, KRN29874.1, KRN30721.1, KRN30722.1, KRN30723.1, KRN30724.1, KRN30725.1, cheB, cheD, KRN30728.1, KRN30729.1
Mixed, incl. CheW-like domain, and O-methyltransferase activity: KRN30721.1, KRN30722.1, KRN30724.1, KRN30725.1, cheB, KRN30728.1, KRN30729.1
Mixed, incl. EAL domain, and DNA binding HTH domain, AraC-type: KRN29891.1, KRN29829.1, KRN29831.1, KRN33066.1, KRN33067.1, KRN33068.1, KRN33116.1, KRN33117.1, KRN33118.1, KRN33119.1, KRN33120.1, KRN33121.1, KRN33123.1, KRN33137.1, KRN32083.1, KRN31656.1, KRN31657.1, KRN31658.1, KRN26460.1
Mixed, incl. EAL domain, and Nucleotide cyclase: KRN29891.1, KRN33116.1, KRN33117.1, KRN33118.1, KRN33119.1, KRN33120.1, KRN33121.1, KRN33123.1, KRN33137.1, KRN32083.1
Mixed, incl. Mannosylation, and Cell aggregation: KRN33116.1, KRN33117.1, KRN33118.1, KRN33119.1, KRN33120.1
EAL domain, and Nucleotide cyclase: KRN29891.1, KRN33121.1, KRN33123.1, KRN33137.1, KRN32083.1
Mixed, incl. DNA binding HTH domain, AraC-type, and MFS/sugar transport protein: KRN33066.1, KRN33067.1, KRN33068.1, KRN31656.1, KRN31657.1, KRN31658.1, KRN26460.1
Mixed, incl. Phosphorelay signal transduction system, and EfeO-type cupredoxin-like domain: KRN34367.1, KRN34368.1, KRN29885.1, KRN29886.1, KRN29887.1, KRN29888.1, KRN29889.1, KRN29085.1, KRN28545.1, KRN28546.1, KRN27613.1, KRN27614.1, KRN27615.1, lgt, KRN27617.1, KRN27618.1, KRN27619.1, KRN27620.1, KRN27621.1, KRN27622.1, KRN32145.1, KRN32146.1, KRN32147.1, KRN32148.1, KRN32149.1, KRN32150.1, KRN26595.1, KRN26596.1, KRN31159.1, KRN31160.1, KRN31161.1
Phosphorelay signal transduction system, and PDZ domain: KRN34367.1, KRN34368.1, KRN29885.1, KRN29886.1, KRN29887.1, KRN29888.1, KRN29889.1, KRN29085.1, KRN28545.1, KRN28546.1, KRN32145.1, KRN32146.1, KRN32147.1, KRN32148.1, KRN32149.1, KRN32150.1, KRN26595.1, KRN26596.1, KRN31159.1, KRN31160.1, KRN31161.1
Two-component regulatory system, and PAS domain: KRN34367.1, KRN34368.1, KRN28545.1, KRN28546.1, KRN32145.1, KRN32146.1, KRN32147.1, KRN32148.1, KRN32149.1, KRN32150.1, KRN26595.1, KRN26596.1, KRN31159.1, KRN31160.1, KRN31161.1
Two-component regulatory system: KRN34367.1, KRN34368.1, KRN28545.1, KRN28546.1, KRN26595.1, KRN26596.1
Mixed, incl. PAS domain, and Regulation of single-species biofilm formation: KRN32145.1, KRN32146.1, KRN32147.1, KRN32148.1, KRN32149.1
Mixed, incl. Peptidase C26, and Alpha/beta hydrolase of unknown function (DUF915): KRN29885.1, KRN29886.1, KRN29887.1, KRN29888.1, KRN29889.1, KRN29085.1
Mixed, incl. EfeO-type cupredoxin-like domain, and Lipoprotein metabolic process: lgt, KRN27617.1, KRN27618.1, KRN27619.1, KRN27620.1, KRN27621.1, KRN27622.1
Mixed, incl. Transporter complex, and ABC transporter-like, ATP-binding domain: KRN34255.1, KRN34256.1, KRN29961.1, KRN29962.1, KRN29990.1, KRN29991.1, KRN29992.1, KRN29993.1, KRN29842.1, KRN29843.1, KRN27781.1, KRN27782.1, KRN27783.1, KRN33052.1, KRN27083.1, KRN27084.1, KRN27085.1, KRN27086.1, KRN27088.1, KRN27089.1, KRN27090.1, KRN27091.1, KRN27092.1, KRN26981.1, KRN32023.1, KRN32153.1, KRN26869.1, KRN26870.1, KRN26871.1, KRN26872.1, KRN26873.1, KRN26763.1, KRN26653.1, KRN31590.1, KRN31591.1, KRN26524.1, KRN26456.1, KRN26457.1, KRN26458.1, KRN26459.1, KRN30694.1, KRN30695.1, KRN30696.1, KRN30697.1, KRN30210.1, KRN30211.1, KRN30212.1, KRN30232.1, KRN30242.1, KRN30245.1, KRN30246.1, KRN30247.1, KRN30256.1, KRN30257.1, KRN30258.1
Mixed, incl. Amino acid transport, and Ligand-gated channel activity: KRN34255.1, KRN34256.1, KRN29961.1, KRN29962.1, KRN29990.1, KRN29991.1, KRN29992.1, KRN29993.1, KRN29842.1, KRN29843.1, KRN27781.1, KRN27782.1, KRN27783.1, KRN33052.1, KRN27083.1, KRN27084.1, KRN27085.1, KRN27086.1, KRN32153.1, KRN26763.1, KRN26653.1, KRN26456.1, KRN26457.1, KRN26458.1, KRN26459.1, KRN30210.1, KRN30211.1, KRN30212.1, KRN30245.1, KRN30246.1, KRN30247.1, KRN30256.1, KRN30257.1, KRN30258.1
Amino acid transport, and Ligand-gated channel activity: KRN34255.1, KRN34256.1, KRN29961.1, KRN29962.1, KRN29842.1, KRN29843.1, KRN27781.1, KRN27782.1, KRN27783.1, KRN33052.1, KRN27083.1, KRN27084.1, KRN27085.1, KRN27086.1, KRN32153.1, KRN26763.1, KRN26653.1, KRN30210.1, KRN30211.1, KRN30212.1, KRN30245.1, KRN30246.1, KRN30247.1, KRN30256.1, KRN30257.1, KRN30258.1
Amino acid transport, and Ligand-gated channel activity: KRN34255.1, KRN34256.1, KRN29842.1, KRN29843.1, KRN27781.1, KRN27782.1, KRN27783.1, KRN33052.1, KRN27083.1, KRN27084.1, KRN27085.1, KRN27086.1, KRN32153.1, KRN30210.1, KRN30211.1, KRN30212.1, KRN30245.1, KRN30246.1, KRN30247.1
Amino acid transport, and Ligand-gated channel activity: KRN27781.1, KRN27782.1, KRN27783.1, KRN33052.1, KRN27083.1, KRN27084.1, KRN27085.1, KRN27086.1, KRN30210.1, KRN30211.1, KRN30212.1, KRN30245.1, KRN30246.1, KRN30247.1
Ligand-gated channel activity, and Amino acid ABC transporter, permease protein, 3-TM domain: KRN33052.1, KRN27083.1, KRN27084.1, KRN27085.1, KRN27086.1
ABC-type amino acid transport system, ATPase component, HisP-type, and Ligand-gated channel activity: KRN27781.1, KRN27782.1, KRN27783.1, KRN30245.1, KRN30246.1, KRN30247.1
MacB, ATP-binding domain, and ABC3 transporter permease protein domain: KRN29961.1, KRN29962.1, KRN26763.1, KRN26653.1, KRN30256.1, KRN30257.1, KRN30258.1
Mixed, incl. rRNA base methylation, and Cold shock protein domain: rho, rnpA, mnmG, mnmE, rsmG
Mixed, incl. ABC-2 transporter, and Helix-turn-helix domain: KRN29990.1, KRN29991.1, KRN29992.1, KRN29993.1, KRN26456.1, KRN26457.1, KRN26458.1, KRN26459.1
Mixed, incl. Solute-binding protein family 5, and Nickel cation transmembrane transporter activity: KRN27088.1, KRN27089.1, KRN27090.1, KRN27091.1, KRN27092.1, KRN26981.1, KRN32023.1, KRN26869.1, KRN26870.1, KRN26871.1, KRN26872.1, KRN26873.1, KRN31590.1, KRN31591.1, KRN26524.1, KRN30694.1, KRN30695.1, KRN30696.1, KRN30697.1, KRN30232.1, KRN30242.1
Solute-binding protein family 5, and Nickel cation transmembrane transporter activity: KRN27088.1, KRN27089.1, KRN27090.1, KRN27091.1, KRN27092.1, KRN26981.1, KRN32023.1, KRN26869.1, KRN26870.1, KRN26871.1, KRN26872.1, KRN26873.1, KRN26524.1, KRN30242.1
Nickel cation transmembrane transporter activity, and Oligopeptide/dipeptide ABC transporter, C-terminal: KRN27088.1, KRN27089.1, KRN27090.1, KRN27091.1, KRN27092.1
Oligopeptide/dipeptide ABC transporter, C-terminal, and Nickel cation transmembrane transporter activity: KRN26869.1, KRN26870.1, KRN26871.1, KRN26872.1, KRN26873.1
Mixed, incl. Mtb iron assimilation by chelation, and Heme transport: KRN34273.1, KRN29898.1, KRN29899.1, KRN29900.1, KRN29901.1, KRN29902.1, KRN29903.1, KRN29904.1, KRN29905.1, KRN29827.1, KRN27770.1, KRN27771.1, KRN27772.1, KRN27773.1, KRN27774.1, KRN27795.1, KRN27796.1, KRN27240.1, KRN26700.1, KRN26701.1, KRN26702.1, KRN26703.1, KRN26704.1, KRN26705.1, KRN26689.1, KRN26690.1
Mixed, incl. Mtb iron assimilation by chelation, and Pyridine nucleotide-disulphide oxidoreductase: KRN34273.1, KRN29827.1, KRN27770.1, KRN27771.1, KRN27772.1, KRN27773.1, KRN27774.1, KRN27795.1, KRN27796.1, KRN27240.1, KRN26700.1, KRN26701.1, KRN26702.1, KRN26703.1, KRN26704.1, KRN26705.1, KRN26689.1, KRN26690.1
Mixed, incl. Mtb iron assimilation by chelation, and Response to superoxide: KRN34273.1, KRN29827.1, KRN27770.1, KRN27771.1, KRN27772.1, KRN27773.1, KRN27774.1, KRN27795.1, KRN27796.1, KRN27240.1, KRN26689.1, KRN26690.1
Mtb iron assimilation by chelation, and Response to superoxide: KRN34273.1, KRN29827.1, KRN27795.1, KRN27796.1, KRN27240.1, KRN26689.1, KRN26690.1
Mtb iron assimilation by chelation, and LytTr DNA-binding domain: KRN27770.1, KRN27771.1, KRN27772.1, KRN27773.1, KRN27774.1
Mixed, incl. 5-formyltetrahydrofolate cyclo-ligase, and Pyridine nucleotide-disulphide oxidoreductase, class I: KRN26701.1, KRN26702.1, KRN26703.1, KRN26704.1, KRN26705.1
Heme transport, and Cell wall: KRN29901.1, KRN29902.1, KRN29903.1, KRN29904.1, KRN29905.1
Mixed, incl. ABC-type transporter activity, and Bacterial extracellular solute-binding protein: KRN30003.1, KRN30004.1, KRN30005.1, KRN30006.1, KRN30007.1, KRN30008.1, KRN30009.1, KRN30010.1, KRN30011.1, KRN30012.1, KRN30013.1, KRN30014.1, KRN29811.1, KRN29812.1, KRN29813.1, KRN29814.1, potA, KRN27195.1, KRN27196.1, KRN27197.1, KRN27198.1, KRN27203.1, KRN27204.1, KRN27205.1, KRN27206.1, KRN32126.1, KRN32127.1, KRN32128.1, KRN32129.1, KRN26900.1, KRN26901.1, KRN26902.1, KRN26903.1, KRN30214.1, KRN30215.1, KRN30216.1, KRN30217.1, KRN30218.1, KRN30219.1, KRN30220.1, KRN30221.1, KRN30222.1
ABC-type transporter activity, and Bacterial extracellular solute-binding protein: KRN30003.1, KRN30004.1, KRN30005.1, KRN30006.1, KRN30007.1, KRN30008.1, KRN30009.1, KRN30010.1, KRN30011.1, KRN30012.1, KRN30013.1, KRN30014.1, KRN27195.1, KRN27196.1, KRN27197.1, KRN27198.1, KRN27203.1, KRN27204.1, KRN27205.1, KRN27206.1, KRN32126.1, KRN32127.1, KRN32128.1, KRN32129.1, KRN26900.1, KRN26901.1, KRN26902.1, KRN26903.1
